Biotin metabolism - Opitutus terrae
KEGG pathway ote00780
Organism: Opitutus terrae (Prokaryotes > Bacteria > Verrucomicrobiota > Opitutus)
Genes are placed on KEGG's reference pathway by orthology. The organism may not use every step.
Class: Metabolism > Metabolism of cofactors and vitamins

Biotin (vitamin H or vitamin B7) is the essential cofactor of biotin-dependent carboxylases, such as pyruvate carboxylase and acetyl-CoA carboxylase. Mammals cannot synthesize biotin, while in bacteria, fungi, and plants it is synthesized from pimelate thioester through different pathways. In E. coli and many organisms, pimelate thioester is derived from malonyl-ACP. The pathway starts with the methylation to malonyl-ACP methyl ester, followed by the fatty acid chain elongation cycle to form pimeloyl-ACP methyl ester, which is then demethylated to form pimeloyl-ACP. Pimeloyl-ACP is converted to biotin through the final four steps in the biotin bicyclic ring assembly, which are conserved among biotin-producing organisms. In B. subtilis, biotin is derived from pimeloyl-ACP formed by oxidative cleavage of long-chain acyl-ACPs. Some bacteria synthesize biotin from pimeloyl-CoA derived from pimelate. Biotin is covalently attached to biotin-dependent carboxylase by biotin protein ligase, also known as holocarboxylase synthase in mammals, to form an active holocarboxylase. After degradation of the biotinylated carboxylase into biocytin, it is further degraded by biotinidase to release free biotin, which is recycled in holocarboxylase synthesis. Biotin is catabolized by beta-oxidation of the valeric acid side chain or oxidation of sulfur in the heterocyclic ring.

## Pimeloyl-ACP biosynthesis, BioC-BioH pathway, malonyl-ACP => pimeloyl-ACP (module M00572, partly present)
(1) Malonyl-[acyl-carrier protein] => Malonyl-[acp] methyl ester. Reaction R09543. No gene is listed for this step.
(2) Malonyl-[acp] methyl ester => 3-Ketoglutaryl-[acp] methyl ester. Malonyl-[acp] methyl ester + Malonyl-[acyl-carrier protein] <=> 3-Ketoglutaryl-[acp] methyl ester + CO2 + Acyl-carrier protein (R10115, EC 2.3.1.179, 2.3.1.41). Catalysed by 3-oxoacyl-[acyl-carrier-protein] synthase I: Oter_4015; 3-oxoacyl-[acyl-carrier-protein] synthase II: Oter_3787, Oter_3288, Oter_2527.
(3) 3-Ketoglutaryl-[acp] methyl ester => 3-Hydroxyglutaryl-[acp] methyl ester. 3-Ketoglutaryl-[acp] methyl ester + NADPH + H+ <=> 3-Hydroxyglutaryl-[acp] methyl ester + NADP+ (R10116, EC 1.1.1.100). Catalysed by 3-oxoacyl-[acyl-carrier protein] reductase: Oter_3812, Oter_3789, Oter_2022.
(4) 3-Hydroxyglutaryl-[acp] methyl ester => Enoylglutaryl-[acp] methyl ester. 3-Hydroxyglutaryl-[acp] methyl ester <=> Enoylglutaryl-[acp] methyl ester + H2O (R10117, EC 4.2.1.59). Catalysed by 3-hydroxyacyl-[acyl-carrier-protein] dehydratase: Oter_3280.
(5) Enoylglutaryl-[acp] methyl ester => Glutaryl-[acp] methyl ester. Enoylglutaryl-[acp] methyl ester + NADPH + H+ <=> Glutaryl-[acp] methyl ester + NADP+ (R10118, EC 1.3.1.10). Catalysed by enoyl-[acyl-carrier protein] reductase I: Oter_3279.
(6) Glutaryl-[acp] methyl ester => 3-Ketopimeloyl-[acp] methyl ester. Glutaryl-[acp] methyl ester + Malonyl-[acyl-carrier protein] <=> 3-Ketopimeloyl-[acp] methyl ester + CO2 + Acyl-carrier protein (R10119, EC 2.3.1.179, 2.3.1.41). Catalysed by 3-oxoacyl-[acyl-carrier-protein] synthase I: Oter_4015; 3-oxoacyl-[acyl-carrier-protein] synthase II: Oter_3787, Oter_3288, Oter_2527.
(7) 3-Ketopimeloyl-[acp] methyl ester => 3-Hydroxypimeloyl-[acp] methyl ester. 3-Ketopimeloyl-[acp] methyl ester + NADPH + H+ <=> 3-Hydroxypimeloyl-[acp] methyl ester + NADP+ (R10120, EC 1.1.1.100). Catalysed by 3-oxoacyl-[acyl-carrier protein] reductase: Oter_3812, Oter_3789, Oter_2022.
(8) 3-Hydroxypimeloyl-[acp] methyl ester => Enoylpimeloyl-[acp] methyl ester. 3-Hydroxypimeloyl-[acp] methyl ester <=> Enoylpimeloyl-[acp] methyl ester + H2O (R10121, EC 4.2.1.59). Catalysed by 3-hydroxyacyl-[acyl-carrier-protein] dehydratase: Oter_3280.
(9) Enoylpimeloyl-[acp] methyl ester => Pimeloyl-[acyl-carrier protein] methyl ester. Enoylpimeloyl-[acp] methyl ester + NADPH + H+ <=> Pimeloyl-[acyl-carrier protein] methyl ester + NADP+ (R10122, EC 1.3.1.10). Catalysed by enoyl-[acyl-carrier protein] reductase I: Oter_3279.
(10) Pimeloyl-[acyl-carrier protein] methyl ester => Pimeloyl-[acyl-carrier protein]. Reaction R09725. No gene is listed for this step.

## Further reactions
Pimeloyl-[acyl-carrier protein] => 8-Amino-7-oxononanoate. Pimeloyl-[acyl-carrier protein] + L-Alanine <=> 8-Amino-7-oxononanoate + Acyl-carrier protein + CO2 (R10124, EC 2.3.1.47). Catalysed by 8-amino-7-oxononanoate synthase: Oter_4009.
Pimeloyl-CoA => 8-Amino-7-oxononanoate. Pimeloyl-CoA + L-Alanine <=> 8-Amino-7-oxononanoate + CoA + CO2 (R03210, EC 2.3.1.47). Catalysed by 8-amino-7-oxononanoate synthase: Oter_4009.
Biotin => Biotinyl-5'-AMP. ATP + Biotin <=> Diphosphate + Biotinyl-5'-AMP (R01074, EC 6.3.4.15). Catalysed by BirA family transcriptional regulator, biotin operon repressor / biotin---[acetyl-CoA-carboxylase] ligase: Oter_0086, Oter_3315.
Biotinyl-5'-AMP => Holo-[carboxylase]. Biotinyl-5'-AMP + Apo-[carboxylase] <=> AMP + Holo-[carboxylase] (R05145, EC 6.3.4.15). Catalysed by BirA family transcriptional regulator, biotin operon repressor / biotin---[acetyl-CoA-carboxylase] ligase: Oter_0086, Oter_3315.
